Coenzyme A biosynthesis in Eggerthia catenaformis OT 569 = DSM 20559

Class: Cofactor biosynthesis. Proteins placed by automatic annotation (unreviewed entries).

Sub-pathway: CoA from (R)-pantothenate
Step 1 of 5: pantothenate kinase (EC 2.7.1.33). Genes: coaX (HMPREF9943_01501, M2ND34)
  (R)-pantothenate + ATP = (R)-4'-phosphopantothenate + ADP + H(+) [RHEA:16373]
Step 3 of 5: phosphopantothenoylcysteine decarboxylase (EC 4.1.1.36); phosphopantothenate--cysteine ligase (CTP) (EC 6.3.2.5). Genes: coaBC (HMPREF9943_01500, M2P752)
  N-[(R)-4-phosphopantothenoyl]-L-cysteine + H(+) = (R)-4'-phosphopantetheine + CO2 [RHEA:16793]
  (R)-4'-phosphopantothenate + L-cysteine + CTP = N-[(R)-4-phosphopantothenoyl]-L-cysteine + CMP + diphosphate + H(+) [RHEA:19397]
Step 4 of 5: pantetheine-phosphate adenylyltransferase (EC 2.7.7.3). Genes: coaD (HMPREF9943_00851, M2PML7)
  (R)-4'-phosphopantetheine + ATP + H(+) = 3'-dephospho-CoA + diphosphate [RHEA:19801]
Step 5 of 5: dephospho-CoA kinase (EC 2.7.1.24). Genes: coaE (HMPREF9943_00615, M2P9N5)
  3'-dephospho-CoA + ATP = ADP + CoA + H(+) [RHEA:18245]
